Thermithiobacillus tepidarius DSM 3134
======================================

Carbohydrate-active enzymes of this genome, by CAZy family (locus or protein name [GenBank protein]).
Taxonomy ID: 1123368
Lineage: cellular organisms; Bacteria; Pseudomonadati; Pseudomonadota; Acidithiobacillia; Acidithiobacillales; Thermithiobacillaceae; Thermithiobacillus; Thermithiobacillus tepidarius
Glycoside Hydrolases (GH) in 22 proteins; GlycosylTransferases (GT) in 42 proteins; Carbohydrate Esterases (CE) in 1 proteins; Carbohydrate-Binding Modules (CBM) in 6 proteins

GH1
  RG903_09250 (RfbD) [XPG12705.1]
GH2
  RG903_09265 [XPG12708.1]
GH3
  RG903_08295 (NagZ) [XPG12520.1]
GH13
  RG903_11365 (TreZ) [XPG13098.1]
  RG903_11375 (TreS) [XPG13100.1]
  RG903_11370 (TreY) [XPG13099.1]
GH15
  RG903_01945 [XPG14146.1]
  RG903_09625 [XPG12774.1]
GH23
  RG903_00625 [XPG13885.1]
GH23+CBM50+CBM50+CBM50
  RG903_09390 [XPG12730.1]
GH24
  RG903_05320 [XPG14798.1]
GH57
  RG903_08030 [XPG12471.1]
GH65
  RG903_13840 [XPG13580.1]
GH73
  RG903_07130 (FlgJ) [XPG15146.1]
GH77
  RG903_07685 (MalQ) [XPG12402.1]
GH103
  RG903_00465 (MltB) [XPG13855.1]
GH176
  RG903_06450 [XPG15013.1]
  RG903_04110 [XPG14566.1]
  RG903_06385 [XPG15000.1]
GH186
  RG903_08680 [XPG12593.1]
GT2
  RG903_11965 [XPG13208.1]
  RG903_02665 [XPG14284.1]
  RG903_07180 [XPG15156.1]
  RG903_12890 [XPG13391.1]
  RG903_13925 [XPG13596.1]
  RG903_02670 [XPG14285.1]
  RG903_11930 [XPG13201.1]
  RG903_08670 (MdoH) [XPG12591.1]
  RG903_02865 [XPG14322.1]
  RG903_11950 [XPG13205.1]
GT4
  RG903_02880 [XPG14325.1]
  RG903_02615 [XPG14274.1]
  RG903_09910 [XPG12831.1]
  RG903_09565 [XPG12762.1]
  RG903_00970 [XPG13953.1]
  RG903_02635 [XPG14278.1]
  RG903_13935 [XPG13598.1]
  RG903_09260 [XPG12707.1]
  RG903_01100 [XPG13979.1]
  RG903_04105 [XPG14565.1]
  RG903_02620 [XPG14275.1]
  RG903_02875 [XPG14324.1]
  RG903_02605 [XPG14272.1]
  RG903_00710 [XPG13901.1]
  RG903_11955 [XPG13206.1]
GT5
  RG903_04020 (GlgA) [XPG14548.1]
GT9
  RG903_11925 (WaaC) [XPG13200.1]
  RG903_11975 (WaaF) [XPG13210.1]
GT19
  RG903_06905 (LpxB) [XPG15104.1]
GT28
  RG903_03265 (MurG) [XPG14399.1]
GT30
  RG903_11915 (WaaA) [XPG13198.1]
  RG903_03985 (fragment) [XPG14541.1]
GT35
  RG903_07455 (GlgP) [XPG15207.1]
  RG903_11090 (GlgP) (fragment) [XPG13049.1]
GT51
  RG903_00335 [XPG13832.1]
  RG903_00780 (MrcB) [XPG13915.1]
  RG903_06265 (MtgA) [XPG14977.1]
GT83
  RG903_11970 [XPG13209.1]
GT119
  RG903_00460 (RodA) [XPG13854.1]
  RG903_03260 (FtsW) [XPG14398.1]
GTnc
  RG903_02830 (PseG) [XPG14316.1]
  RG903_07165 (PseG) [XPG15153.1]
CE11
  RG903_03300 (LpxC) [XPG14406.1]
CBM48+GH13
  RG903_11360 (GlgX) [XPG13097.1]
  RG903_08020 (GlgB) [XPG12469.1]
CBM50
  RG903_10385 [XPG12918.1]
  RG903_07010 [XPG15122.1]
  RG903_00180 [XPG13801.1]